Entner-Doudoroff pathway in Xanthomonas hortorum pv. vitians

Class: Carbohydrate metabolism. Proteins placed by automatic annotation (unreviewed entries).

Member: phosphogluconate dehydratase (EC 4.2.1.12). Genes: edd (CFBP498_30610, A0A6V7E2R2)
  6-phospho-D-gluconate = 2-dehydro-3-deoxy-6-phospho-D-gluconate + H2O [RHEA:17277]
